Phosphatidylinositol 3,4,5-trisphosphate 3-phosphatase and dual-specificity protein phosphatase PTEN (Cyclin-G-associated kinase, Gak, UniProt P97874)

Organism: Rattus norvegicus
EC: 2.7.11.1

Function
Associates with cyclin G and CDK5. Seems to act as an auxilin homolog that is involved in the uncoating of clathrin-coated vesicles by Hsc70 in non-neuronal cells. Expression oscillates slightly during the cell cycle, peaking at G1 (By similarity).

Reactions catalysed
PIP3(16:0/18:1(9Z)) + Water => PIP2[4,5](16:0/18:1(9Z))  + Phosphate